Lipoprotein biosynthesis (signal peptide cleavage) in Thalassolituus oleivorans MIL-1

Class: Protein modification. Proteins placed by automatic annotation (unreviewed entries).

Other members. Genes: lspA (TOL_2878, M5DUP6)
